One subsystem of EMBL GEMs Paracoccus versutus DSM 582, a genome-scale metabolic model of Paracoccus versutus DSM 582: 86 reactions and 4 genes.
The model file names no subsystems; reactions are grouped by the subsystem or pathway that their identifiers have in BiGG, VMH, KEGG or MetaCyc, so a group may be only a fragment of its pathway.

1. 3 hydroxyphenylacetic acid transport via diffusion extracellular to periplasm
   3 Hydroxyphenylacetic acid [extracellular space] <=> 3 Hydroxyphenylacetic acid [periplasm]
   Genes: WP_036754054.1

2. Acetate transport via diffusion (extracellular to periplasm)
   Acetate [extracellular space] <=> Acetate [periplasm]
   Genes: WP_036756238.1

3. Adenine transport via diffusion (extracellular to periplasm)
   Adenine [extracellular space] <=> Adenine [periplasm]

4. Agmatine transport via diffusion (extracellular to periplasm)
   Agmatine [extracellular space] <=> Agmatine [periplasm]

5. Alpha-ketoglutarate transport via diffusion (extracellular to periplasm)
   2-Oxoglutarate [extracellular space] <=> 2-Oxoglutarate [periplasm]

6. L-alanine transport via diffusion (extracellular to periplasm)
   L-Alanine [extracellular space] <=> L-Alanine [periplasm]

7. Arsenite transport via diffusion (extracellular to periplasm)
   Arsenite [extracellular space] <=> Arsenite [periplasm]

8. Butanesulfonate transport via diffusion (extracellular to periplasm)
   Butanesulfonate [extracellular space] <=> Butanesulfonate [periplasm]
   Genes: WP_036756238.1

9. Butyrate transport via diffusion (extracellular to periplasm)
   Butyrate (n-C4:0) [extracellular space] <=> Butyrate (n-C4:0) [periplasm]
   Genes: WP_036756238.1

10. Calcium (Ca+2) transport via diffusion (extracellular to periplasm), EC 3.6.3.8
   Calcium [extracellular space] <=> Calcium [periplasm]
   Genes: WP_036756238.1

11. Cadmium (Cd+2) transport via diffusion (extracellular to periplasm)
   Cadmium [extracellular space] <=> Cadmium [periplasm]
   Genes: WP_036756238.1

12. Choline transport via diffusion (extracellular to periplasm)
   Choline [extracellular space] <=> Choline [periplasm]

13. Chloride (Cl-1) transport via diffusion (extracellular to periplasm)
   Chloride [extracellular space] <=> Chloride [periplasm]
   Genes: WP_036756238.1

14. CO2 transport via diffusion (extracellular to periplasm)
   CO2 [extracellular space] <=> CO2 [periplasm]
   Genes: WP_036756238.1

15. Cobalt (Co+2) transport via diffusion (extracellular to periplasm)
   Co2+ [extracellular space] <=> Co2+ [periplasm]
   Genes: WP_036756238.1

16. Copper (Cu+2) transport via diffusion (extracellular to periplasm)
   Cu2+ [extracellular space] <=> Cu2+ [periplasm]
   Genes: WP_036756238.1

17. Copper (Cu+1) transport via diffusion (extracellular to periplasm)
   Cu+ [extracellular space] <=> Cu+ [periplasm]
   Genes: WP_036756238.1

18. Cyanate transport via diffusion (extracellular to periplasm)
   Cyanate [extracellular space] <=> Cyanate [periplasm]

19. D-Alanine transport via diffusion (extracellular to periplasm)
   D-Alanine [extracellular space] <=> D-Alanine [periplasm]

20. D-arabinose transport via diffusion (extracellular to periplasm)
   D Arabinose [extracellular space] <=> D Arabinose [periplasm]
   Genes: WP_036754054.1

21. Decanoate transport via diffusion (extracellular to periplasm)
   Decanoate (n-C10:0) [extracellular space] <=> Decanoate (n-C10:0) [periplasm]

22. Ethanesulfonate transport via diffusion (extracellular to periplasm)
   Ethanesulfonate [extracellular space] <=> Ethanesulfonate [periplasm]
   Genes: WP_036756238.1

23. Ethanol transport via diffusion (extracellular to periplasm)
   Ethanol [extracellular space] <=> Ethanol [periplasm]
   Genes: WP_036756238.1

24. Iron (II) transport via diffusion (extracellular to periplasm)
   Fe2+ [extracellular space] <=> Fe2+ [periplasm]
   Genes: WP_036756238.1

25. Iron (III) transport via diffusion (extracellular to periplasm)
   Fe3+ [extracellular space] <=> Fe3+ [periplasm]
   Genes: WP_036756238.1

26. Formate transport via diffusion (extracellular to periplasm)
   Formate [extracellular space] <=> Formate [periplasm]
   Genes: WP_036756238.1

27. Fumarate transport via diffusion (extracellular to periplasm)
   Fumarate [extracellular space] <=> Fumarate [periplasm]

28. Glycero-3-phosphocholine transport via diffusion (extracellular to periplasm)
   Sn-Glycero-3-phosphocholine [extracellular space] <=> Sn-Glycero-3-phosphocholine [periplasm]

29. Glycero-3-phospho-1-inositol transport via diffusion (extracellular to periplasm)
   Sn-Glycero-3-phospho-1-inositol [extracellular space] <=> Sn-Glycero-3-phospho-1-inositol [periplasm]

30. Glycerophosphserine transport via diffusion (extracellular to periplasm)
   Glycerophosphoserine [extracellular space] <=> Glycerophosphoserine [periplasm]

31. D-galacturonate transport via diffusion (extracellular to periplasm)
   D-Galacturonate [extracellular space] <=> D-Galacturonate [periplasm]
   Genes: WP_036756238.1

32. Glucose transport via diffusion (extracellular to periplasm)
   D-Glucose [extracellular space] <=> D-Glucose [periplasm]

33. D-glucuronat transport via diffusion (extracellular to periplasm)
   D-Glucuronate [extracellular space] <=> D-Glucuronate [periplasm]
   Genes: WP_036756238.1

34. L-glutamine transport via diffusion (extracellular to periplasm)
   L-Glutamine [extracellular space] <=> L-Glutamine [periplasm]

35. Glycine betaine transport via diffusion (extracellular to periplasm)
   Glycine betaine [extracellular space] <=> Glycine betaine [periplasm]

36. Glycerol-2-phosphate transport via diffusion (extracellular to periplasm)
   Glycerol 2-phosphate [extracellular space] <=> Glycerol 2-phosphate [periplasm]

37. Glycerol transport via diffusion (extracellular to periplasm)
   Glycerol [extracellular space] <=> Glycerol [periplasm]
   Genes: WP_036756238.1

38. Glycine transport via diffusion (extracellular to periplasm)
   Glycine [extracellular space] <=> Glycine [periplasm]

39. H2O transport via diffusion (extracellular to periplasm)
   H2O [extracellular space] <=> H2O [periplasm]
   Genes: WP_036756238.1 or WP_036759366.1 or WP_036760610.1 (can also be spontaneous)

40. Hydrogen transport via diffusion (extracellular to periplasm)
   H2 [extracellular space] <=> H2 [periplasm]
   Genes: WP_036756238.1

41. 3-hydroxycinnamic acid transport via diffusion (extracellular to periplasm)
   3-hydroxycinnamic acid [extracellular space] <=> 3-hydroxycinnamic acid [periplasm]

42. Mercury (Hg+2) transport via diffusion (extracellular to periplasm)
   Hg2+ [extracellular space] <=> Hg2+ [periplasm]

43. 3-(3-hydroxyphenyl)propionate transport via diffusion (extracellular to periplasm)
   3-(3-hydroxy-phenyl)propionate [extracellular space] <=> 3-(3-hydroxy-phenyl)propionate [periplasm]

44. Proton transport via diffusion (extracellular to periplasm)
   H+ [extracellular space] <=> H+ [periplasm]
   Genes: WP_036756238.1

45. Hypoxanthine transport via diffusion (extracellular to periplasm)
   Hypoxanthine [extracellular space] <=> Hypoxanthine [periplasm]
   Genes: WP_036756238.1

46. L-isoleucine transport via diffusion (extracellular to periplasm)
   L-Isoleucine [extracellular space] <=> L-Isoleucine [periplasm]
   Genes: WP_036756238.1

47. Indole transport via diffusion (extracellular to periplasm)
   Indole [extracellular space] <=> Indole [periplasm]

48. Isethionate transport via diffusion (extracellular to periplasm)
   Isethionic acid [extracellular space] <=> Isethionic acid [periplasm]
   Genes: WP_036756238.1

49. Potassium transport via diffusion (extracellular to periplasm)
   Potassium [extracellular space] <=> Potassium [periplasm]
   Genes: WP_036756238.1

50. L-leucine transport via diffusion (extracellular to periplasm)
   L-Leucine [extracellular space] <=> L-Leucine [periplasm]
   Genes: WP_036756238.1

51. L-lysine transport via diffusion (extracellular to periplasm)
   L-Lysine [extracellular space] <=> L-Lysine [periplasm]
   Genes: WP_036756238.1

52. D-Malate transport via diffusion (extracellular to periplasm)
   D-Malate [extracellular space] <=> D-Malate [periplasm]

53. Malate transport via diffusion (extracellular to periplasm)
   L-Malate [extracellular space] <=> L-Malate [periplasm]

54. Methanol transport via diffusion (extracellular to periplasm)
   Methanol [extracellular space] <=> Methanol [periplasm]
   Genes: WP_036756238.1

55. L-methionine transport via diffusion (extracellular to periplasm)
   L-Methionine [extracellular space] <=> L-Methionine [periplasm]

56. Magnesium (Mg+2) transport via diffusion (extracellular to periplasm)
   Magnesium [extracellular space] <=> Magnesium [periplasm]
   Genes: WP_036756238.1

57. Manganese (Mn+2) transport via diffusion (extracellular to periplasm)
   Mn2+ [extracellular space] <=> Mn2+ [periplasm]
   Genes: WP_036756238.1

58. Molybdate transport via diffusion (extracellular to periplasm)
   Molybdate [extracellular space] <=> Molybdate [periplasm]
   Genes: WP_036756238.1

59. Methanesulfonate transport via diffusion (extracellular to periplasm)
   Methanesulfonate [extracellular space] <=> Methanesulfonate [periplasm]
   Genes: WP_036756238.1

60. Nitrious oxide transport via diffusion (extracellular to periplasm)
   Nitrous oxide [extracellular space] <=> Nitrous oxide [periplasm]

61. Sodium transport via diffusion (extracellular to periplasm)
   Sodium [extracellular space] <=> Sodium [periplasm]
   Genes: WP_036756238.1

62. Ammonia transport via diffusion (extracellular to periplasm)
   Ammonium [extracellular space] <=> Ammonium [periplasm]
   Genes: WP_036756238.1 (can also be spontaneous)

63. Nickel transport via diffusion (extracellular to periplasm)
   Nickel [extracellular space] <=> Nickel [periplasm]
   Genes: WP_036756238.1

64. Nitrite transport via diffusion (extracellular to periplasm)
   Nitrite [extracellular space] <=> Nitrite [periplasm]
   Genes: WP_036756238.1

65. Nitrate transport via diffusion (extracellular to periplasm)
   Nitrate [extracellular space] <=> Nitrate [periplasm]
   Genes: WP_036756238.1

66. Oxaloacetate transport via diffusion extracellular to periplasm, EC 5.3.2.2
   Oxaloacetate [extracellular space] <=> Oxaloacetate [periplasm]

67. Octanoate transport via diffusion (extracellular to periplasm)
   Octanoate (n-C8:0) [extracellular space] <=> Octanoate (n-C8:0) [periplasm]

68. Ornithine transport via diffusion (extracellular to periplasm)
   Ornithine [extracellular space] <=> Ornithine [periplasm]

69. Orotate transport via diffusion (extracellular to periplasm)
   Orotate [extracellular space] <=> Orotate [periplasm]

70. Phosphate transport via diffusion (extracellular to periplasm)
   Phosphate [extracellular space] <=> Phosphate [periplasm]
   Genes: WP_036756238.1

71. Propionate transport via diffusion
   Propionate (n-C3:0) [extracellular space] <=> Propionate (n-C3:0) [periplasm]
   Genes: WP_036756238.1

72. L-Prolinylglycine transport via diffusion (extracellular to periplasm)
   L-Prolinylglycine [extracellular space] <=> L-Prolinylglycine [periplasm]

73. Pyruvate transport via diffusion (extracellular to periplasm)
   Pyruvate [extracellular space] <=> Pyruvate [periplasm]
   Genes: WP_036756238.1

74. Ribose transport via diffusion (extracellular to periplasm)
   D-Ribose [extracellular space] <=> D-Ribose [periplasm]

75. Shikimate transport via diffusion (extracellular to periplasm)
   Shikimate [extracellular space] <=> Shikimate [periplasm]

76. Sulfite transport via diffusion (extracellular to periplasm)
   Sulfite [extracellular space] <=> Sulfite [periplasm]
   Genes: WP_036756238.1

77. Sulfate transport via diffusion (extracellular to periplasm)
   Sulfate [extracellular space] <=> Sulfate [periplasm]
   Genes: WP_036756238.1

78. Spermidine transport via diffusion (extracellular to periplasm)
   Spermidine [extracellular space] <=> Spermidine [periplasm]

79. Sulfoaceate transport via diffusion (extracellular to periplasm)
   Sulfoacetate [extracellular space] <=> Sulfoacetate [periplasm]
   Genes: WP_036756238.1

80. D-tartrate transport via diffusion (extracellular to periplasm)
   D-tartrate [extracellular space] <=> D-tartrate [periplasm]

81. Tartrate transport via diffusion (extracellular to periplasm)
   L-tartrate [extracellular space] <=> L-tartrate [periplasm]

82. Taurine transport via diffusion (extracellular to periplasm)
   Taurine [extracellular space] <=> Taurine [periplasm]
   Genes: WP_036756238.1

83. Thiosulfate transport via diffusion (extracellular to periplasm)
   Thiosulfate [extracellular space] <=> Thiosulfate [periplasm]
   Genes: WP_036756238.1

84. Uracil transport via diffusion (extracellular to periplasm)
   Uracil [extracellular space] <=> Uracil [periplasm]

85. L-valine transport via diffusion (extracellular to periplasm)
   L-Valine [extracellular space] <=> L-Valine [periplasm]
   Genes: WP_036756238.1

86. Zinc (Zn+2) transport via diffusion (extracellular to periplasm)
   Zinc [extracellular space] <=> Zinc [periplasm]
   Genes: WP_036756238.1

Subsystem: Transport, Outer Membrane Porin